Aminoacyl-tRNA synthetases in Methanothermus fervidus DSM 2088

Genome GCF_000166095.1 (Euryarchaeota); 20 of 26 orthologous groups present.

- AlaS, Alanyl-tRNA synthetase (COG0013; EC 6.1.1.7): MFER_RS00755 (WP_048060528.1, 892 aa)
- AsnS, Aspartyl/asparaginyl-tRNA synthetase (COG0017; EC 6.1.1.22): MFER_RS02995 (WP_048060557.1, 436 aa)
- ArgS, Arginyl-tRNA synthetase (COG0018; EC 6.1.1.19): MFER_RS00410 (WP_048060522.1, 560 aa)
- GatA, Asp-tRNAAsn/Glu-tRNAGln amidotransferase A subunit or related amidase (COG0154; EC 6.3.5.7): MFER_RS01780 (WP_013413434.1, 455 aa)
- GatB, Asp-tRNAAsn/Glu-tRNAGln amidotransferase B subunit (COG0064): MFER_RS06295 (WP_013414289.1, 454 aa)
- GatC, Asp-tRNAAsn/Glu-tRNAGln amidotransferase C subunit (COG0721): MFER_RS02115 (WP_013413499.1, 72 aa)
- GRS1, Glycyl-tRNA synthetase (COG0423; EC 6.1.1.14): MFER_RS01190 (WP_245526739.1, 582 aa)
- HisS, Histidyl-tRNA synthetase (COG0124; EC 6.1.1.21): MFER_RS06110 (WP_013414253.1, 423 aa)
- IleS, Isoleucyl-tRNA synthetase (COG0060; EC 6.1.1.5): MFER_RS05725 (WP_013414188.1, 1036 aa)
- LeuS, Leucyl-tRNA synthetase (COG0495; EC 6.1.1.4): MFER_RS03845 (WP_013413833.1, 931 aa)
- LysS, Lysyl-tRNA synthetase (class I) (COG1384; EC 6.1.1.6): MFER_RS00965 (WP_013413268.1, 524 aa)
- PheS, Phenylalanyl-tRNA synthetase alpha subunit (COG0016; EC 6.1.1.20): MFER_RS06450 (WP_013414318.1, 511 aa)
- PheT, Phenylalanyl-tRNA synthetase beta subunit (COG0072; EC 6.1.1.20): MFER_RS01875 (WP_013413452.1, 554 aa)
- ProS, Prolyl-tRNA synthetase (COG0442; EC 6.1.1.15): MFER_RS05300 (WP_013414114.1, 466 aa)
- SerS, Seryl-tRNA synthetase (COG0172; EC 6.1.1.11): MFER_RS02305 (WP_013413535.1, 497 aa)
- SepRS, O-phosphoseryl-tRNA(Cys) synthetase (COG2024; EC 6.1.1.27): MFER_RS01725 (WP_187286199.1, 527 aa)
- TrpS, Tryptophanyl-tRNA synthetase (COG0180; EC 6.1.1.2): MFER_RS06145 (WP_013414260.1, 366 aa)
- TyrS, Tyrosyl-tRNA synthetase (COG0162; EC 6.1.1.1): MFER_RS02380 (WP_013413550.1, 321 aa)
- ThrS, Threonyl-tRNA synthetase (COG0441; EC 6.1.1.3): MFER_RS05020 (WP_013414062.1, 608 aa)
- ValS, Valyl-tRNA synthetase (COG0525; EC 6.1.1.9): MFER_RS01865 (WP_013413450.1, 876 aa)
Not found in this genome: AspS (COG0173), CysS (COG0215), GlyS (COG0751), GlyQ (COG0752), LysU (COG1190), MetG (COG0143)
